Organism: Sulfurospirillum diekertiae. Proteins placed by automatic annotation (unreviewed entries).

Member: thymidylate synthase (FAD) (EC 2.1.1.148). Genes: thyX (Sdiek1_3001, A0A1Y0HSK3)
  dUMP + (6R)-5,10-methylene-5,6,7,8-tetrahydrofolate + NADPH + H(+) = dTMP + (6S)-5,6,7,8-tetrahydrofolate + NADP(+) [RHEA:29043]

Pathway: dTTP biosynthesis (pyrimidine metabolism) in Sulfurospirillum diekertiae.
